Carbohydrate metabolism > nucleotide sugar biosynthesis > UDP-L-arabinose biosynthesis > UDP-D-xylose 4-epimerase
Brachypodium distachyon, MapMan bin assignment (PLAZA 5.0)

Identifier: 3.13.7.1
Parent bin: Carbohydrate metabolism > nucleotide sugar biosynthesis > UDP-L-arabinose biosynthesis

Genes assigned to this bin (3):
- LOC100824101 (probable UDP-arabinose 4-epimerase 3)
- LOC100836931 (probable UDP-arabinose 4-epimerase 2)
- LOC100824116 (probable UDP-arabinose 4-epimerase 1)
